Pathway: alpha-Linolenic acid metabolism - Pseudomonas nanhaiensis
KEGG pathway pnn00592
Organism: Pseudomonas nanhaiensis (Prokaryotes > Bacteria > other Gammaproteobacteria > Halopseudomonas)
Derived from the reference map by orthology, which does not show that the pathway is active here.
Only part of this genome's gene assignments is listed here.
Class: Metabolism > Lipid metabolism

Reactions
  3-Oxo-OPC8-CoA => OPC6-CoA. OPC6-CoA + Acetyl-CoA <=> CoA + 3-Oxo-OPC8-CoA (R07891, EC 2.3.1.16). Catalysed by acetyl-CoA acyltransferase: fadA (KEM63_09125).
  3-Oxo-OPC6-CoA => OPC4-CoA. OPC4-CoA + Acetyl-CoA <=> CoA + 3-Oxo-OPC6-CoA (R07895, EC 2.3.1.16). Catalysed by acetyl-CoA acyltransferase: fadA.
  3-Oxo-OPC4-CoA => (+)-7-Isojasmonic acid CoA. (+)-7-Isojasmonic acid CoA + Acetyl-CoA <=> CoA + 3-Oxo-OPC4-CoA (R07899, EC 2.3.1.16). Catalysed by acetyl-CoA acyltransferase: fadA.
